Xam_Biomass&Xanthan(completed_feb21)_model (davidoctaviobotero/Xpm_metabolic_model): Tyrosine, Tryptophan, and Phenylalanine Metabolism
Organism: Xanthomonas phaseoli pv. manihotis str. CIO151
15 reactions and 22 genes.
The model file names no subsystems; reactions are grouped by the subsystem or pathway that their identifiers have in BiGG, VMH, KEGG or MetaCyc, so a group may be only a fragment of its pathway.

reaction | equation | compartment | EC | gene rule | PMID
AMID2: Amidase | H2O + 2 Phenylacetamide C8H9NO <-> Ammonium + Phenylacetic acid | cytosol | 3.5.1.11, 3.5.1.4 | 1185660.4.peg.2410 or 1185660.4.peg.1978 | -
AMID3: Amidase | H2O + Indole 3 acetamide C10H10N2O -> Indole 3 acetate C10H8NO2 + Ammonium | cytosol | 3.5.1.4 | 1185660.4.peg.1978 or 1185660.4.peg.2410 | -
CHORS: Chorismate synthase | 5-O-(1-Carboxyvinyl)-3-phosphoshikimate -> Chorismate + Phosphate | cytosol | 4.2.3.5 | 1185660.4.peg.2632 | -
ANS: Anthranilate synthase | Chorismate + L-Glutamine -> Anthranilate + L-Glutamate + H+ + Pyruvate | cytosol | 4.1.3.27 | (1185660.4.peg.449 and 1185660.4.peg.452) or 1185660.4.peg.1153 | -
ANPRT: Anthranilate phosphoribosyltransferase | Anthranilate + 5-Phospho-alpha-D-ribose 1-diphosphate <-> Diphosphate + N-(5-Phospho-D-ribosyl)anthranilate | cytosol | 2.4.2.18 | - | -
PHETA1: Phenylalanine transaminase | 2-Oxoglutarate + L-Phenylalanine <-> L-Glutamate + Phenylpyruvate | cytosol | 2.6.1.1, 2.6.1.5, 2.6.1.57 | (1185660.4.peg.1874 and unknown gene) or (1185660.4.peg.1488 or 1185660.4.peg.3251) or 1185660.4.peg.117 | -
CHORM: Chorismate mutase | Chorismate -> Prephenate | cytosol | 5.4.99.5 | 1185660.4.peg.3719 | -
PPNDH: Prephenate dehydratase | H+ + Prephenate -> CO2 + H2O + Phenylpyruvate | cytosol | 4.2.1.51, 4.2.1.91 | 1185660.4.peg.1510 | -
DDPA: 3-deoxy-D-arabino-heptulosonate 7-phosphate synthetase | D-Erythrose 4-phosphate + H2O + Phosphoenolpyruvate -> 2-Dehydro-3-deoxy-D-arabino-heptonate 7-phosphate + Phosphate | cytosol | 2.5.1.54 | 1185660.4.peg.1030 and 1185660.4.peg.524 and unknown gene | -
DHQS: 3-dehydroquinate synthase | 2-Dehydro-3-deoxy-D-arabino-heptonate 7-phosphate -> 3-Dehydroquinate + Phosphate | cytosol | 4.2.3.4 | 1185660.4.peg.2743 | -
DHQTi: 3-dehydroquinate dehydratase, irreversible | 3-Dehydroquinate -> 3-Dehydroshikimate + H2O | cytosol | 4.2.1.10 | 1185660.4.peg.514 or 1185660.4.peg.4039 | -
SHK3Dr: Shikimate dehydrogenase | 3-Dehydroshikimate + H+ + Nicotinamide adenine dinucleotide phosphate - reduced <-> Nicotinamide adenine dinucleotide phosphate + Shikimate | cytosol | 1.1.1.25, 1.1.1.282 | 1185660.4.peg.4204 | -
SHKK: Shikimate kinase | ATP C10H12N5O13P3 + Shikimate -> ADP C10H12N5O10P2 + H+ + Shikimate 5-phosphate | cytosol | 2.7.1.71 | unknown gene | -
IGPS: Indole-3-glycerol-phosphate synthase | 1-(2-Carboxyphenylamino)-1-deoxy-D-ribulose 5-phosphate + H+ -> C'-(3-Indolyl)-glycerol 3-phosphate + CO2 + H2O | cytosol | 4.1.1.48 | 1185660.4.peg.454 | -
TRPS2: Tryptophan synthase (indole) | Indole + L-Serine -> H2O + L-Tryptophan | cytosol | 4.2.1.122, 4.2.1.20 | (1185660.4.peg.2623 and 1185660.4.peg.2625) or 1185660.4.peg.4208 | -